# Protein biosynthesis > translation elongation > eEF2 mRNA-translocation factor activity > regulatory eEF2 diphthamide-modification > diphthamide biosynthesis protein (DPH1)

Organism: Oryza sativa Japonica Group
Source: MapMan bin assignment (MapMan store resource 541)

Genes assigned to this bin (1):
- LOC4331131 (2-(3-amino-3-carboxypropyl)histidine synthase subunit 1)

Identifier: 17.4.2.2.1
Parent bin: Protein biosynthesis > translation elongation > eEF2 mRNA-translocation factor activity > regulatory eEF2 diphthamide-modification
